Organism: Plasmodium yoelii yoelii. Proteins placed by automatic annotation (unreviewed entries).

Sub-pathway: D-ribose 5-phosphate from D-ribulose 5-phosphate (non-oxidative stage)
Step 1 of 1: ribose-5-phosphate isomerase (EC 5.3.1.6). Genes: PY07185 (Q7R8N6)
  aldehydo-D-ribose 5-phosphate = D-ribulose 5-phosphate [RHEA:14657]

Sub-pathway: D-ribulose 5-phosphate from D-glucose 6-phosphate (oxidative stage)
Step 3 of 3: phosphogluconate dehydrogenase (NADP(+)-dependent, decarboxylating) (EC 1.1.1.44). Genes: PY00858 (Q7RR76)
  6-phospho-D-gluconate + NADP(+) = D-ribulose 5-phosphate + CO2 + NADPH [RHEA:10116]

Pathway: pentose phosphate pathway (carbohydrate degradation) in Plasmodium yoelii yoelii.
